One subsystem of EMBL GEMs Fenollaria massiliensis 9401234, a genome-scale metabolic model of Fenollaria massiliensis 9401234: 3 reactions and 1 gene.
The model file names no subsystems; reactions are grouped by the subsystem or pathway that their identifiers have in BiGG, VMH, KEGG or MetaCyc, so a group may be only a fragment of its pathway.

- H2O + 4-Imidazolone-5-propanoate => N-Formimidoyl-L-glutamate in the cytosol. Imidazolonepropionase (EC 3.5.2, 3.5.2.7), encoded by WP_019214149.1.
- N2-Acetyl-L-ornithine + L-Glutamate <=> N-Acetyl-L-glutamate + L Ornithine in the cytosol. Ornithine transacetylase (EC 2.3.1.35), no gene assigned.
- Carbamoyl phosphate + L Ornithine <=> L-Citrulline + H+ + Phosphate in the cytosol. Ornithine carbamoyltransferase (EC 2.1.3.3), no gene assigned.

Subsystem: Amino acids and related molecules